Pathway: Nitrogen metabolism - Acetobacter oryzifermentans
KEGG pathway asv00910
Organism: Acetobacter oryzifermentans (Prokaryotes > Bacteria > Alphaproteobacteria > Acetobacter)
The steps and any description are KEGG's general ones. This genome's genes are matched to them by orthology.
Only part of this genome's gene assignments is listed here.
Class: Metabolism > Energy metabolism

[Reactions]
- Nitric oxide => Nitrous oxide. 2 Nitric oxide + 2 Ferrocytochrome c + 2 H+ <=> Nitrous oxide + 2 Ferricytochrome c + H2O (R00294, EC 1.7.2.5). Catalysed by nitric oxide reductase subunit B: WG31_13295.
- Nitrite => Ammonia. Ammonia + 3 NAD+ + 2 H2O <=> Nitrite + 3 NADH + 3 H+ (R00787, EC 1.7.1.15). Catalysed by nitrite reductase (NADH) large subunit: WG31_13900.
- Ammonia => L-Glutamine. ATP + L-Glutamate + Ammonia <=> ADP + Orthophosphate + L-Glutamine (R00253, EC 6.3.1.2). Catalysed by glutamine synthetase: glnA (WG31_03665).
- L-Glutamate <=> Ammonia. L-Glutamate + NADP+ + H2O <=> 2-Oxoglutarate + Ammonia + NADPH + H+ (R00248, EC 1.4.1.13). Catalysed by glutamate synthase (NADPH) large chain: WG31_10320; glutamate synthase (NADPH) small chain: WG31_10325.
- L-Glutamine => L-Glutamate. 2 L-Glutamate + NADP+ <=> L-Glutamine + 2-Oxoglutarate + NADPH + H+ (R00114, EC 1.4.1.13). Catalysed by glutamate synthase (NADPH) large chain: WG31_10320; glutamate synthase (NADPH) small chain: WG31_10325.
- CO2 => HCO3-. HCO3- + H+ <=> CO2 + H2O (R10092, EC 4.2.1.1). Catalysed by carbonic anhydrase: WG31_03715.
- 2-Nitropropane => Nitrite. Ethylnitronate + Oxygen + Reduced FMN <=> Acetaldehyde + Nitrite + FMN + H2O (R00025, EC 1.13.12.16). Catalysed by nitronate monooxygenase: WG31_07950.
- Formamide => Ammonia + Formate. Formamide + H2O <=> Formate + Ammonia (R00524, EC 3.5.1.49). Catalysed by formamidase: amiF (WG31_00730).
- Nitrile => Ammonia. Nitrile + 2 H2O <=> Carboxylate + Ammonia (R00540, EC 3.5.5.1). Catalysed by nitrilase: WG31_13415.
